Aeromonas_bestiarum_S23_bc23__testmultiplegenomes_RAST_fbamodel_SEED_model (TheMEMOLab/SalmonMicrobialGenomeAtlas_SMGA): Lipopolysaccharide biosynthesis
Organism: Aeromonas bestiarum
21 reactions and 22 genes.
The model file names no subsystems; reactions are grouped by the subsystem or pathway that their identifiers have in BiGG, VMH, KEGG or MetaCyc, so a group may be only a fragment of its pathway.

1. phosphoenolpyruvate D arabinose 5 phosphate C 1 carboxyvinyltransferase phosphate hydrolysing 2 carboxy 2 oxoethyl forming (rxn02331_c0), EC 2.5.1.55, 4.1.2.16
   H2O + Phosphoenolpyruvate + D-Arabinose5-phosphate -> Phosphate + 3-Deoxy-D-manno-octulosonate8-phosphate  (cytosol_0)
   Genes: Aeromonas_bestiarum_S23_bc23__testmultiplegenomes.RAST.CDS.379

2. 3-Deoxy-D-manno-octulosonate-8-phosphate 8-phosphohydrolase (rxn02404_c0), EC 3.1.3.45
   H2O + 3-Deoxy-D-manno-octulosonate8-phosphate -> Phosphate + KDO  (cytosol_0)
   Genes: Aeromonas_bestiarum_S23_bc23__testmultiplegenomes.RAST.CDS.4074

3. CTP:3-deoxy-D-manno-octulosonate cytidylyltransferase (rxn02405_c0), EC 2.7.7.38
   CTP + KDO -> PPi + H+ + CMP-KDO  (cytosol_0)
   Genes: Aeromonas_bestiarum_S23_bc23__testmultiplegenomes.RAST.CDS.758

4. CMP 3 deoxy D manno oct 2 ulosonate KDO lipid IVA 3 deoxy D manno oct 2 ulosonate transferase (rxn03439_c0), EC 2.4.99.13
   CMP-KDO + KDO-lipid IV(A) <-> CMP + H+ + kdo2-lipid iva  (cytosol_0)
   Genes: Aeromonas_bestiarum_S23_bc23__testmultiplegenomes.RAST.CDS.3585

5. Endotoxin Synthesis (lauroyl transferase) (rxn06865_c0), EC 2.3.1.-, 2.3.1.241
   kdo2-lipid iva + Dodecanoyl-ACP -> Lauroyl-KDO2-lipid IV(A) + ACP  (cytosol_0)
   Genes: Aeromonas_bestiarum_S23_bc23__testmultiplegenomes.RAST.CDS.4271 or Aeromonas_bestiarum_S23_bc23__testmultiplegenomes.RAST.CDS.1571 or Aeromonas_bestiarum_S23_bc23__testmultiplegenomes.RAST.CDS.1572

6. Endotoxin Synthesis (myristoyl transferase) (rxn06848_c0), EC 2.3.1.-
   Myristoyl-ACP + Lauroyl-KDO2-lipid IV(A) -> kdo2-lipid a + ACP  (cytosol_0)
   Genes: unknown gene

7. CMP 3 deoxy D manno oct 2 ulosonate lipid IVA 3 deoxy D manno oct 2 ulosonate transferase (rxn03182_c0), EC 2.4.99.12
   CMP-KDO + Lipid IV(A) <-> CMP + H+ + KDO-lipid IV(A)  (cytosol_0)
   Genes: Aeromonas_bestiarum_S23_bc23__testmultiplegenomes.RAST.CDS.3585

8. ATP KDO lipid IVA 3 deoxy alpha D manno oct 2 ulopyranose 4 phosphotransferase (rxn16609_c0), EC 2.7.1.166
   ATP + KDO-lipid IV(A) -> ADP + H+ + 4-O-Phospho-alpha-Kdo-(2->6)-lipid IVA  (cytosol_0)
   Genes: Aeromonas_bestiarum_S23_bc23__testmultiplegenomes.RAST.CDS.3638

9. D glycero beta D manno heptose 7 phosphate aldose ketose isomerase (rxn03917_c0), EC 5.3.1.28
   Sedoheptulose7-phosphate <-> D-Glycero-D-manno-heptose7-phosphate  (cytosol_0)
   Genes: Aeromonas_bestiarum_S23_bc23__testmultiplegenomes.RAST.CDS.2026

10. ATP D glycero beta D manno heptose 7 phosphate 1 phosphotransferase (rxn03918_c0), EC 2.7.1.167
   ATP + D-Glycero-D-manno-heptose7-phosphate -> ADP + H+ + D-Glycero-D-manno-heptose1-7-bisphosphate  (cytosol_0)
   Genes: Aeromonas_bestiarum_S23_bc23__testmultiplegenomes.RAST.CDS.4272 or Aeromonas_bestiarum_S23_bc23__testmultiplegenomes.RAST.CDS.4272

11. D glycero beta D manno heptose 1 7 bisphosphate 7 phosphohydrolase (rxn03919_c0), EC 3.1.3.82
   H2O + D-Glycero-D-manno-heptose1-7-bisphosphate -> Phosphate + D-Glycero-D-manno-heptose1-phosphate  (cytosol_0)
   Genes: Aeromonas_bestiarum_S23_bc23__testmultiplegenomes.RAST.CDS.3986

12. ATP D glycero beta D manno heptose 1 phosphate adenylyltransferase (rxn03916_c0), EC 2.7.7.70
   ATP + D-Glycero-D-manno-heptose1-phosphate -> PPi + ADP-D-glycero-D-manno-heptose  (cytosol_0)
   Genes: Aeromonas_bestiarum_S23_bc23__testmultiplegenomes.RAST.CDS.4272 or Aeromonas_bestiarum_S23_bc23__testmultiplegenomes.RAST.CDS.4272

13. ADP-D-glycero-D-manno-heptose 6-epimerase (rxn03511_c0), EC 5.1.3.20
   ADP-D-glycero-D-manno-heptose <-> ADP-L-glycero-D-manno-heptose  (cytosol_0)
   Genes: Aeromonas_bestiarum_S23_bc23__testmultiplegenomes.RAST.CDS.3804

14. 3 Hydroxytetradecanoly acyl carrier protein UDP N acetyl glucosamine 3 O 3 hydroxytetradecanoyltransferase (rxn06729_c0), EC 2.3.1.129
   UDP-N-acetylglucosamine + H+ + HMA -> UDP-3-O-(beta-hydroxymyristoyl)-N-acetylglucosamine + ACP  (cytosol_0)
   Genes: Aeromonas_bestiarum_S23_bc23__testmultiplegenomes.RAST.CDS.2483 or (Aeromonas_bestiarum_S23_bc23__testmultiplegenomes.RAST.CDS.132 or Aeromonas_bestiarum_S23_bc23__testmultiplegenomes.RAST.CDS.1417 or Aeromonas_bestiarum_S23_bc23__testmultiplegenomes.RAST.CDS.131)

15. UDP 3 O 3R 3 hydroxymyristoyl N acetylglucosamine amidohydrolase (rxn03146_c0), EC 3.5.1.108
   H2O + UDP-3-O-(beta-hydroxymyristoyl)-N-acetylglucosamine <-> Acetate + UDP-3-O-(beta-hydroxymyristoyl)-D-glucosamine  (cytosol_0)
   Genes: Aeromonas_bestiarum_S23_bc23__testmultiplegenomes.RAST.CDS.4166

16. 3R 3 hydroxymyristoyl acyl carrier protein UDP 3 O 3R 3 hydroxymyristoyl alpha D glucosamine N acetyltransferase (rxn06723_c0), EC 2.3.1.191
   UDP-3-O-(beta-hydroxymyristoyl)-D-glucosamine + HMA -> UDP-2,3-bis(3-hydroxytetradecanoyl)glucosamine + ACP  (cytosol_0)
   Genes: Aeromonas_bestiarum_S23_bc23__testmultiplegenomes.RAST.CDS.2485

17. UDP 2 3 bis3 hydroxytetradecanoylglucosamine 2 3 bis 3 hydroxytetradecanoyl alpha D glucosaminyl 1 phosphate 2 3 bis3 hydroxytetradecanoyl glucosaminyltransferase (rxn03159_c0), EC 2.4.1.182
   UDP-2,3-bis(3-hydroxytetradecanoyl)glucosamine + Lipid X <-> UDP + Lipid A disaccharide  (cytosol_0)
   Genes: Aeromonas_bestiarum_S23_bc23__testmultiplegenomes.RAST.CDS.2482

18. ATP 2 3 2 3 tetrakis3 hydroxytetradecanoyl D glucosaminyl beta D 1 6 glucosaminyl alpha phosphate 4 O phosphotransferase (rxn03181_c0), EC 2.7.1.130
   ATP + Lipid A disaccharide -> ADP + H+ + Lipid IV(A)  (cytosol_0)
   Genes: Aeromonas_bestiarum_S23_bc23__testmultiplegenomes.RAST.CDS.756

19. UDP 2 3 bis3R 3 hydroxymyristoyl alpha D glucosamine 2 3 bis3R 3 hydroxymyristoyl beta D glucosaminyl 1 phosphate phosphohydrolase (rxn03130_c0), EC 3.6.1.54
   H2O + UDP-2,3-bis(3-hydroxytetradecanoyl)glucosamine -> 2 H+ + UMP + Lipid X  (cytosol_0)
   Genes: Aeromonas_bestiarum_S23_bc23__testmultiplegenomes.RAST.CDS.827

20. GTP D glycero alpha D manno heptose 1 phosphate guanylyltransferase (rxn16614_c0), EC 2.7.7.71
   GTP + 1-O-phosphonato-D-glycero-alpha-D-manno-heptopyranose <-> PPi + GDP-D-alpha-D-heptose  (cytosol_0)
   Genes: Aeromonas_bestiarum_S23_bc23__testmultiplegenomes.RAST.CDS.630

21. D-glycero-alpha-D-manno-heptose 7-phosphate aldose-ketose-isomerase (rxn16611_c0), EC 5.3.1.28
   Sedoheptulose7-phosphate <-> (5R)-5-[(1R)-1-hydroxy-2-(phosphonatooxy)ethyl]-alpha-D-lyxopyranose  (cytosol_0)
   Genes: Aeromonas_bestiarum_S23_bc23__testmultiplegenomes.RAST.CDS.2026